One subsystem of AGORA2 Capnocytophaga granulosa ATCC 51502, a genome-scale metabolic model of Capnocytophaga granulosa ATCC 51502, version 2.01: 6 reactions and 1 gene.

1. Cobinamide adenyltransferase, EC 2.5.1.17
   ATP + Cobinamide + H+ <=> Adenosyl cobinamide + triphosphate(5-)  (cytosol)
   MetaNetX MNXR81868

2. Adenosyl cobinamide kinase, EC 2.7.1.156
   Adenosyl cobinamide + ATP => Adenosyl cobinamide phosphate + ADP + H+  (cytosol)
   MetaNetX MNXR81559

3. Adenosyl cobinamide phosphate guanyltransferase, EC 2.7.1.156
   Adenosyl cobinamide phosphate + GTP + H+ => Adenosine-GDP-cobinamide + Diphosphate  (cytosol)
   MetaNetX MNXR356

4. Adenosylcobalamin 5-phosphate synthase, EC 3.1.3.73
   Adenosine-GDP-cobinamide + N1-(alpha-D-ribosyl)-5,6-dimethylbenzimidazole => Adenosylcobalamin + GMP + H+  (cytosol)
   MetaNetX MNXR81563

5. Oxygen Independent coproporphyrinogen-III oxidase, EC 1.3.99.22
   2 S-Adenosyl-L-methionine + Coproporphyrinogen III => 2 CO2 + 2 5-Deoxyadenosine + 2 L-methionine + Protoporphyrinogen IX  (cytosol)
   Genes: g.32240.CDS.1310
   MetaNetX MNXR1273

6. alpha-ribazole 5-phosphate phosphatase, EC 3.1.3.-
   N1-(5-Phospho-alpha-D-ribosyl)-5,6-dimethylbenzimidazole + H2O => phosphate + N1-(alpha-D-ribosyl)-5,6-dimethylbenzimidazole  (cytosol)
   MetaNetX MNXR4671

Subsystem: Vitamin B12 metabolism